Na+-translocating NADH dehydrogenase in Alteromonas macleodii ATCC 27126

Genome GCF_000172635.2 (Gammaproteobacteria); 7 of 7 orthologous groups present.

- NqrA, Na+-transporting NADH:ubiquinone oxidoreductase, subunit NqrA (COG1726; EC 7.2.1.1): MASE_RS16195 (WP_014950798.1, 446 aa)
- NqrB, Na+-transporting NADH:ubiquinone oxidoreductase, subunit NqrB (COG1805; EC 7.2.1.1): MASE_RS16190 (WP_014950797.1, 400 aa)
- NqrC, Na+-transporting NADH:ubiquinone oxidoreductase, subunit NqrC (COG2869; EC 7.2.1.1): MASE_RS16185 (WP_014950796.1, 254 aa)
- NqrD, Na+-transporting NADH:ubiquinone oxidoreductase, subunit NqrD (COG1347; EC 7.2.1.1): MASE_RS16180 (WP_014950795.1, 210 aa)
- NqrE, Na+-transporting NADH:ubiquinone oxidoreductase, subunit NqrE (COG2209; EC 7.2.1.1): MASE_RS16175 (WP_014950794.1, 202 aa)
- NqrF, Na+-transporting NADH:ubiquinone oxidoreductase, subunit NqrF (COG2871; EC 7.2.1.1): MASE_RS16170 (WP_014950793.1, 410 aa)
- NqrM, Na+-NQR maturation protein NqrM (COG2991): MASE_RS16160 (WP_014950791.1, 77 aa)
